Inositol phosphate metabolism - Streptomyces cinnabarinus
KEGG pathway scir00562
Organism: Streptomyces cinnabarinus (Prokaryotes > Bacteria > Actinomycetota > Streptomyces)
The steps and any description are KEGG's general ones. This genome's genes are matched to them by orthology.
Class: Metabolism > Carbohydrate metabolism

## Reactions
  1D-myo-Inositol 3-phosphate => myo-Inositol. 1D-myo-Inositol 3-phosphate + H2O <=> myo-Inositol + Orthophosphate (R01187, EC 3.1.3.25). Catalysed by myo-inositol-1(or 4)-monophosphatase: STRCI_006041, STRCI_008157.
  1-Phosphatidyl-D-myo-inositol => Inositol 1-phosphate. 1-Phosphatidyl-D-myo-inositol + H2O <=> Inositol 1-phosphate + 1,2-Diacyl-sn-glycerol (R03332, EC 3.1.4.3). Catalysed by phospholipase C: STRCI_004336, STRCI_006801.
  Inositol 1-phosphate => myo-Inositol. Inositol 1-phosphate + H2O <=> myo-Inositol + Orthophosphate (R01185, EC 3.1.3.25). Catalysed by myo-inositol-1(or 4)-monophosphatase: STRCI_006041, STRCI_008157.
  myo-Inositol <=> 2,4,6/3,5-Pentahydroxycyclohexanone. myo-Inositol + NAD+ <=> 2,4,6/3,5-Pentahydroxycyclohexanone + NADH + H+ (R01183, EC 1.1.1.18). Catalysed by myo-inositol 2-dehydrogenase / D-chiro-inositol 1-dehydrogenase: STRCI_006516, STRCI_006955, STRCI_006957.
  2,4,6/3,5-Pentahydroxycyclohexanone <=> 3D-3,5/4-Trihydroxycyclohexane-1,2-dione. 2,4,6/3,5-Pentahydroxycyclohexanone <=> 3D-3,5/4-Trihydroxycyclohexane-1,2-dione + H2O (R02782, EC 4.2.1.44). Catalysed by inosose dehydratase: STRCI_006954, iolE (STRCI_007287).
  3D-3,5/4-Trihydroxycyclohexane-1,2-dione => 5-Deoxy-D-glucuronate. 3D-3,5/4-Trihydroxycyclohexane-1,2-dione + H2O <=> 5-Deoxy-D-glucuronate (R08603, EC 3.7.1.22). Catalysed by 3D-(3,5/4)-trihydroxycyclohexane-1,2-dione acylhydrolase (decyclizing): iolD (STRCI_003076).
  5-Deoxy-D-glucuronate <=> 2-Deoxy-5-keto-D-gluconic acid (R08503, EC 5.3.1.30). Catalysed by 5-deoxy-glucuronate isomerase: iolB (STRCI_003077).
  2-Deoxy-5-keto-D-gluconic acid => 2-Deoxy-5-keto-D-gluconic acid 6-phosphate. 2-Deoxy-5-keto-D-gluconic acid + ATP <=> 2-Deoxy-5-keto-D-gluconic acid 6-phosphate + ADP (R05661, EC 2.7.1.92). Catalysed by 5-dehydro-2-deoxygluconokinase: iolC (STRCI_003079).
  3-Oxopropanoate => Acetyl-CoA. 3-Oxopropanoate + CoA + NAD+ <=> Acetyl-CoA + CO2 + NADH + H+ (R00705, EC 1.2.1.18, 1.2.1.27). Catalysed by malonate-semialdehyde dehydrogenase (acetylating) / methylmalonate-semialdehyde dehydrogenase: mmsA (STRCI_003075).
  3-Oxopropanoate => Acetyl-CoA. 3-Oxopropanoate + CoA + NADP+ <=> Acetyl-CoA + CO2 + NADPH + H+ (R00706, EC 1.2.1.18). Catalysed by malonate-semialdehyde dehydrogenase (acetylating) / methylmalonate-semialdehyde dehydrogenase: mmsA.
  Glycerone phosphate => D-Glyceraldehyde 3-phosphate. D-Glyceraldehyde 3-phosphate <=> Glycerone phosphate (R01015, EC 5.3.1.1). Catalysed by triosephosphate isomerase (TIM): tpiA (STRCI_002105).
  myo-Inositol 4-phosphate => myo-Inositol. myo-Inositol 4-phosphate + H2O <=> myo-Inositol + Orthophosphate (R01186, EC 3.1.3.25). Catalysed by myo-inositol-1(or 4)-monophosphatase: STRCI_006041, STRCI_008157.
  Phytic acid => D-myo-Inositol 1,2,4,5,6-pentakisphosphate. Phytic acid + H2O <=> D-myo-Inositol 1,2,4,5,6-pentakisphosphate + Orthophosphate (R03371, EC 3.1.3.8). Catalysed by 3-phytase: STRCI_001113.
  D-Glucose 6-phosphate <=> 1D-myo-Inositol 3-phosphate (R07324, EC 5.5.1.4). Catalysed by myo-inositol-1-phosphate synthase: STRCI_004140, STRCI_006694.
  1D-chiro-Inositol <=> 1-Keto-D-chiro-inositol. 1D-chiro-Inositol + NAD+ <=> 1-Keto-D-chiro-inositol + NADH + H+ (R09951, EC 1.1.1.369). Catalysed by myo-inositol 2-dehydrogenase / D-chiro-inositol 1-dehydrogenase: STRCI_006516, STRCI_006955, STRCI_006957.
